Glyoxylate cycle in Brucella neotomae 5K33

Class: Carbohydrate metabolism. Proteins placed by automatic annotation (unreviewed entries).

Sub-pathway: (S)-malate from isocitrate
Step 2 of 2: malate synthase (EC 2.3.3.9). Genes: glcB (BANG_03020, A0A7U8KCF3)
  glyoxylate + acetyl-CoA + H2O = (S)-malate + CoA + H(+) [RHEA:18181]
